Purine salvage in Natrononativus amylolyticus CGA73

Genome GCF_024362525.1 (Euryarchaeota); 3 of 5 orthologous groups present.

- XapA, Purine nucleoside phosphorylase (COG0005; EC 2.4.2.1): NMQ11_RS02355 (WP_255169785.1, 300 aa)
  (1) a purine D-ribonucleoside + phosphate = a purine nucleobase + alpha-D-ribose 1-phosphate. (2) a purine 2'-deoxy-D-ribonucleoside + phosphate = a purine nucleobase + 2-deoxy-alpha-D-ribose 1-phosphate
- Apt, Adenine/guanine phosphoribosyltransferases (COG0503; EC 2.4.2.7): NMQ11_RS04550 (WP_255170219.1, 189 aa), NMQ11_RS10840 (WP_255168028.1, 181 aa), NMQ11_RS11900 (WP_255168424.1, 236 aa)
  AMP + diphosphate = 5-phospho-alpha-D-ribose 1-diphosphate + adenine
- Hpt1, Hypoxanthine phosphoribosyltransferase (COG2236; EC  2.4.2.8;EC 2.4.2.22): NMQ11_RS02365 (WP_255169787.1, 231 aa)
  IMP + diphosphate = hypoxanthine + 5-phospho-alpha-D-ribose 1-diphosphate; XMP + diphosphate = xanthine + 5-phospho-alpha-D-ribose 1-diphosphate
Not found in this genome: DeoD (COG0813), HptA (COG0634)
